EMBL GEMs Vibrio anguillarum 775, a genome-scale metabolic model of Vibrio anguillarum 775: subsystems with one or two reactions
The model file names no subsystems; reactions are grouped by the subsystem or pathway that their identifiers have in BiGG, VMH, KEGG or MetaCyc, so a group may be only a fragment of its pathway.

1. 3 Hydroxyacyl ACPCoA Transacylase
   (R)-3-Hydroxyhexanoyl-[acyl-carrier protein] + CoA <=> Acyl carrier protein + (R)-Hydroxyhexanoyl-CoA  (cytosol)
2. 3R  3 Hydroxyacyl CoANADP oxidoreductase, EC 1.1.1.36
   3-Oxohexanoyl-CoA + H+ + NADPH <=> NADP+ + (R)-Hydroxyhexanoyl-CoA  (cytosol)
   Genes: WP_013856452.1
Subsystem: PHAs Metabolism

1. Acetolactate decarboxylase, EC 4.1.1.5
   (S)-2-Acetolactate + H+ => CO2 + R Acetoin  (cytosol)
   Genes: WP_013868129.1
Subsystem: Carbohydrate Metabolism

1. Acyl-CoA dehydrogenase (hexanoyl-CoA), EC 1.3.1.44
   H+ + Trans-Hex-2-enoyl-CoA + NADH => Hexanoyl-CoA (n-C6:0CoA) + NAD+  (cytosol)
   Genes: WP_013856231.1
Subsystem: Fatty Acid Degradation

1. Acyl Carrier Protein Synthase, EC 3.6.1.-
   CoA + H2O => 2 H+ + Pantetheine 4'-phosphate + Adenosine 3',5'-bisphosphate  (cytosol)
   Genes: WP_013856776.1
Subsystem: Vitamins and Cofactor Biosynthesis

1. Acetyl-CoA synthase (propionate), EC 6.2.1.17
   ATP + CoA + Propionate (n-C3:0) => AMP + Propanoyl-CoA + Diphosphate  (cytosol)
   Genes: WP_013856948.1
Subsystem: Propanoate metabolism

1. Acetoin dehydrogenase
   CoA + NAD+ + R Acetoin => Acetaldehyde + Acetyl-CoA + H+ + NADH  (cytosol)
Subsystem: Alternate Carbon, Butanediol Metabolism

1. Phosphoribosylaminoimidazole carboxylase, EC 4.1.1.21
   5-amino-1-(5-phospho-D-ribosyl)imidazole + CO2 <=> 5-amino-1-(5-phospho-D-ribosyl)imidazole-4-carboxylate + H+  (cytosol)
   Genes: purE and WP_013855527.1
Subsystem: IMP Biosynthesis

1. Alcohol dehydrogenase Propanal, EC 1.1.1.202
   H+ + NADH + Propanal <=> NAD+ + 1-Propanol  (cytosol)
Subsystem: 1 2 Propanediol Catabolism

1. Arginine/ornithine antiporter
   Ornithine [cytosol] + L-Arginine [extracellular space] <=> L-Arginine [cytosol] + Ornithine [extracellular space]
   Genes: DD616_RS15920
Subsystem: ARG transport

1. Betaine-aldehyde dehydrogenase, EC 1.2.1.8
   Betaine aldehyde + H2O + NAD+ => Glycine betaine + 2 H+ + NADH  (cytosol)
   Genes: WP_013867932.1
Subsystem: Glycine, serine and threonine metabolism

1. Betaine-aldehyde dehydrogenase, EC 1.2.1.8
   Betaine aldehyde + H2O + NADP+ => Glycine betaine + 2 H+ + NADPH  (cytosol)
   Genes: WP_013867932.1
2. CHOLINE-SULFATASE-RXN, EC 3.1.6.6
   H2O + Choline sulfate => Choline + H+ + Sulfate  (cytosol)
   Genes: WP_013856391.1
Subsystem: Alternate Carbon and Nitrogen source, Amines and Polyamines Metabolism

1. Cellobiose phosphorylase, EC 2.4.1.20
   Phosphate + Cellobiose <=> D-Glucose 1-phosphate + D-Glucose  (cytosol)
   Genes: WP_029189900.1
Subsystem: Cellulose Metabolism

1. Choline dehydrogenase, EC 1.1.1.1
   Choline + NAD+ => Betaine aldehyde + H+ + NADH  (cytosol)
   Genes: adhE or WP_013856800.1 or WP_013867933.1
Subsystem: Other Amino Acid Metabolism

1. Choline sulfate ABC transporter
   ATP [cytosol] + H2O [cytosol] + Choline sulfate [periplasm] => ADP [cytosol] + H+ [cytosol] + Phosphate [cytosol] + Choline sulfate [cytosol]
Subsystem: Transport, ABC system

1. CMP deaminase, EC 3.5.4.12
   CMP + H+ + H2O => Ammonium + UMP  (cytosol)
   Genes: DD616_RS02790
Subsystem: Nucleotide Metabolism

1. Adenylate kinase
   CMP + CTP <=> 2 CDP  (cytosol)
   Genes: adk
2. Adenylate kinase
   CTP + DCMP <=> CDP + DCDP  (cytosol)
   Genes: adk
Subsystem: Nucleotides

1. DCMP deaminase, EC 3.5.4.12
   DCMP + H+ + H2O <=> DUMP + Ammonium  (cytosol)
   Genes: DD616_RS02790
Subsystem: Pyrimidine metabolism

1. GTP cyclohydrolase II
   GTP + 3 H2O => Formate + 2 H+ + Diphosphate + 2 5 Diamino 6 hydroxy 4 5 phosphoribosylamino pyrimidine  (cytosol)
   Genes: ribBA or DD616_RS10925
2. Diaminohydroxyphosphoribosylaminopyrimidine deaminase
   H+ + H2O + 2 5 Diamino 6 hydroxy 4 5 phosphoribosylamino pyrimidine => 5-Amino-6-(5'-phosphoribosylamino)uracil + Ammonium  (cytosol)
Subsystem: Riboflavin metabolism

1. 6,7-dihydropteridine reductase, EC 1.5.1.34
   H+ + NADH + 6,7-Dihydrobiopterin => NAD+ + Tetrahydrobiopterin  (cytosol)
Subsystem: Tetrahydrobiopterin

1. Fatty acid  CoA ligase  hexadecanoate, EC 6.2.1.3
   ATP + CoA + Hexadecanoate (n-C16:0) => AMP + Palmitoyl-CoA (n-C16:0CoA) + Diphosphate  (cytosol)
   Genes: WP_013856016.1 or WP_013856134.1
Subsystem: Fatty acid activation

1. Formate dehydrogenase, EC 1.2.1.2
   Formate + NAD+ => CO2 + NADH  (cytosol)
   Genes: WP_013856389.1 and WP_013856390.1
Subsystem: Methane metabolism

1. FMN dependent monooxygenase  butanesulfonate
   O2 + Butanesulfonate + Flavin mononucleotide reduced => Butanal + FMN + H+ + H2O + Sulfite  (cytosol)
2. Sulfite reductase  NADPH2, EC 1.8.1.2
   4 H+ + 3 NADPH + Sulfite => 3 H2O + Hydrogen sulfide + 3 NADP+  (cytosol)
   Genes: WP_013855584.1
Subsystem: Phosphate and sulfur

1. Flavodoxin : nadp reductase
   2 Flavodoxin reduced + H+ + NADH + 2 NADP+ <=> 2 Flavodoxin semi oxidized + NAD+ + 2 NADPH  (cytosol)
Subsystem: Energy Metabolism

1. FMN reductase  NADPH dependent
   FMN + H+ + NADPH => NADP+ + Flavin mononucleotide reduced  (cytosol)
   Genes: WP_013857526.1
Subsystem: Membrane bioenergetics

1. Beta-glucuronidase (tryptophanyl)
   H2O + Tryptophanyl-beta-D-glucuronide => D-Glucuronate + H+ + L-Tryptophan  (cytosol)
2. Glucuronosyltransferase (tryptophanyl)
   L-Tryptophan + UDP-D-glucuronate <=> UDP + Tryptophanyl-beta-D-glucuronide  (cytosol)
Subsystem: Galactose metabolism

1. Glycolate oxidase, EC 1.1.3.15
   Glycolate + O2 => Glyoxylate + Hydrogen peroxide  (cytosol)
   Genes: WP_041769171.1
2. Serine-glyoxilate aminotransferase, EC 2.6.1.45
   Glyoxylate + L-Serine <=> Glycine + Hydroxypyruvate  (cytosol)
Subsystem: Glyoxylate and dicarboxylate metabolism

1. Glyoxalase I; Ni-dependent, EC 4.4.1.5
   (R)-S-Lactoylglutathione <=> Reduced glutathione + Methylglyoxal  (cytosol)
   Genes: gloA
Subsystem: Calvin cycle/Pentose phosphate pathway

1. HCO3 equilibration reaction, EC 4.2.1.1
   CO2 + H2O <=> H+ + Bicarbonate  (cytosol)
   Genes: can (can also be spontaneous)
Subsystem: Butanoate metabolism

1. Inositol 2-dehydrogenase, EC 1.1.1.18
   Myo-Inositol + NAD+ => H+ + NADH + 2-Inosose  (cytosol)
   Genes: WP_013856814.1 or WP_013856829.1
Subsystem: Central Metabolism

1. B-ketoacyl synthetase (n-C14:0), EC 2.3.1.41
   Acetyl-CoA + 17 H+ + 6 Malonyl-CoA + 12 NADPH => 6 CO2 + 7 CoA + 5 H2O + 12 NADP+ + Tetradecanoate (n-C14:0)  (cytosol)
   Genes: WP_019280915.1 and WP_026027878.1
Subsystem: Lipids

1. B-ketoacyl synthetase (palmitate, n-C16:0), EC 2.3.1.85
   Acetyl-CoA + 20 H+ + 7 Malonyl-CoA + 14 NADPH => 7 CO2 + 8 CoA + 6 H2O + Hexadecanoate (n-C16:0) + 14 NADP+  (cytosol)
   Genes: WP_019280915.1 and WP_026027878.1
Subsystem: Fatty acid elongation

1. Alpha glucosidase, EC 3.2.1.20
   H2O + Maltose => 2 D-Glucose  (cytosol)
   Genes: WP_013857200.1 or WP_013868351.1
Subsystem: Starch and sucrose metabolism

1. 2C-methyl-D-erythritol 2,4 cyclodiphosphate dehydratase
   2-C-methyl-D-erythritol 2,4-cyclodiphosphate + H+ => 1-hydroxy-2-methyl-2-(E)-butenyl 4-diphosphate + H2O  (cytosol)
   Genes: ispG
Subsystem: Polyprenyl Metabolism

1. Myo Inositol 1 phosphate synthase, EC 5.5.1.4
   D-Glucose 6-phosphate => 1D-myo-Inositol 1-phosphate  (cytosol)
Subsystem: Inositol phosphate metabolism

1. Methylmalonate-semialdehyde dehydrogenase (malonic semialdehyde), EC 1.2.1.27
   CoA + Malonate semialdehyde + NAD+ => Acetyl-CoA + CO2 + NADH  (cytosol)
   Genes: WP_026027994.1
Subsystem: Inositol Metabolism

1. Ammomnium proton dissociation
   H+ + Ammonia <=> Ammonium  (cytosol)
   Genes: none (spontaneous)
Subsystem: Other

1. Nucleoside-triphosphatase (ATP), EC 3.6.4.9
   ATP + H2O => ADP + H+ + Phosphate  (cytosol)
   Genes: WP_013857497.1 or WP_013857623.1 or rsgA
2. ATP maintenance requirement, EC 3.6.1.15, 3.6.1.3, 3.6.1.5
   ATP + H2O => ADP + H+ + Phosphate  (cytosol)
   Genes: none (spontaneous)
Subsystem: Biomass and maintenance functions

1. NTRARz
   Nitrate + Reduced thioredoxin => H2O + Nitrite + Oxidized thioredoxin  (cytosol)
   Genes: DD616_RS14520
Subsystem: Nitrite metabolism

1. L-Phenylalanine,tetrahydrobiopterin:oxygen oxidoreductase (4-hydroxylating) Phenylalanine, tyrosine and tryptophan biosynthesis EC:1.14.16.1
   O2 + L-Phenylalanine + Tetrahydrobiopterin => H2O + L-Tyrosine + 6,7-Dihydrobiopterin  (cytosol)
   Genes: WP_013868427.1
Subsystem: Homogentisate Pathway

1. Polyphosphate kinase
   ATP + Diphosphate => ADP + Inorganic triphosphate  (cytosol)
   Genes: ppk1
2. Polyphosphate kinase
   ATP + Phosphate => ADP + Diphosphate  (cytosol)
   Genes: ppk1
Subsystem: Respiration

1. 3-phenylpropionate transport via proton symport, reversible
   H+ [extracellular space] + Phenylpropanoate [extracellular space] <=> H+ [cytosol] + Phenylpropanoate [cytosol]
   Genes: WP_013855815.1
Subsystem: Putative Transporters

1. Raffinose hydrolyzing enzyme, EC 3.2.1.26
   H2O + Raffinose => D-Fructose + Melibiose  (cytosol)
   Genes: WP_013856726.1
Subsystem: Raffinose Metabolism

1. Raffinose hydrolase, EC 3.2.1.26
   H2O + Raffinose => D-Fructose + Melibiose  (periplasm)
Subsystem: Alternate Carbon source

1. D-sorbitol transport via PEP:Pyr PTS
   Phosphoenolpyruvate [cytosol] + D-Sorbitol [extracellular space] => Pyruvate [cytosol] + D-Sorbitol 6-phosphate [cytosol]
   Genes: ptsI and WP_013868506.1 and WP_013868507.1 and DD616_RS13630 and WP_038148604.1
Subsystem: PEP-dependent transporter

1. Succinyl-coA reductase (NADPH), EC 1.2.1.76
   H+ + NADPH + Succinyl-CoA <=> CoA + NADP+ + Succinic semialdehyde  (cytosol)
   Genes: WP_013856590.1
Subsystem: Oxidoreduction of electron transfer metabolites

1. Succinate:fumarate antiporter
   Succinate [cytosol] + Fumarate [extracellular space] <=> Fumarate [cytosol] + Succinate [extracellular space]
   Genes: DD616_RS02890 or WP_013868535.1
Subsystem: FUM transport

1. Hydrogen peroxide reductase (thioredoxin), EC 1.11.1.16
   Hydrogen peroxide + Reduced thioredoxin => 2 H2O + Oxidized thioredoxin  (cytosol)
   Genes: (trxA and bcp) or (bcp and WP_013867922.1)
Subsystem: Cofactor and Prosthetic Group Metabolism

1. Thiaminase, EC 3.5.99.2
   H2O + Thiamin => 4-Amino-5-hydroxymethyl-2-methylpyrimidine + 4-Methyl-5-(2-hydroxyethyl)-thiazole + H+  (cytosol)
Subsystem: Thiamine metabolism

1. Tryptophan transaminase, EC 2.6.1.27
   2-Oxoglutarate + L-Tryptophan <=> L-Glutamate + Indolepyruvate  (cytosol)
   Genes: DD616_RS06860 or WP_013868117.1
Subsystem: Tryptophan metabolism